# Coenzyme metabolism

Organism: Cardamine hirsuta
Source: MapMan bin assignment (PLAZA 5.0)

Coenzyme metabolism > molybdenum cofactor biosynthesis (7):
- CARHR191850
- CARHR001180
- CARHR017020
- CARHR268470
- CARHR125690
- CARHR261140
- CARHR138950

Coenzyme metabolism > FMN/FAD biosynthesis (14):
CARHR254840 CARHR049030 CARHR190210 CARHR228140 CARHR156030 CARHR204730 CARHR278230 CARHR074720 CARHR238220 CARHR227510 CARHR111330 CARHR273330 CARHR139210 CARHR137150

Coenzyme metabolism > iron-sulfur cluster assembly machinery (52):
CARHR008380, CARHR010640, CARHR031950, CARHR039940, CARHR041540, CARHR046880, CARHR052050, CARHR053060, CARHR057210, CARHR060440, CARHR060990, CARHR076240, CARHR083770, CARHR085250, CARHR096860, CARHR099960, CARHR100520, CARHR106940, CARHR107510, CARHR160390, CARHR194630, CARHR195620, CARHR203570, CARHR203790, CARHR207150,
CARHR222790, CARHR226340, CARHR227670, CARHR229120, CARHR233380, CARHR234090, CARHR236410, CARHR240270, CARHR240280, CARHR241000, CARHR246320, CARHR249740, CARHR251690, CARHR252120, CARHR252770, CARHR254050, CARHR257230, CARHR257250, CARHR258410, CARHR258780, CARHR259290, CARHR262780, CARHR264580, CARHR272070, CARHR274970,
CARHR278670, CARHR279720

Coenzyme metabolism > tetrapyrrol biosynthesis (23):
- CARHR187280
- CARHR277440
- CARHR062720
- CARHR010060
- CARHR083510
- CARHR213670
- CARHR249980
- CARHR277960
- CARHR050650
- CARHR097080
- CARHR204850
- CARHR135610
- CARHR115270
- CARHR035900
- CARHR002850
- CARHR053630
- CARHR062800
- CARHR089870
- CARHR040200
- CARHR088970
- CARHR123740
- CARHR284210
- CARHR118570

Coenzyme metabolism > chlorophyll metabolism (33):
- CARHR002970
- CARHR003970
- CARHR008420
- CARHR020190
- CARHR035760
- CARHR035930
- CARHR067750
- CARHR077480
- CARHR129420
- CARHR151160
- CARHR160740
- CARHR161450
- CARHR167090
- CARHR169790
- CARHR176000
- CARHR179570
- CARHR190490
- CARHR194360
- CARHR199640
- CARHR199810
- CARHR208360
- CARHR213920
- CARHR218740
- CARHR224560
- CARHR225320
- CARHR229960
- CARHR232470
- CARHR235120
- CARHR245500
- CARHR254360
- CARHR254370
- CARHR267410
- CARHR272060

Coenzyme metabolism > phylloquinone biosynthesis (10):
CARHR284600, CARHR052370, CARHR023810, CARHR068010, CARHR029940, CARHR037940, CARHR072140, CARHR052450, CARHR061750, CARHR019520

Coenzyme metabolism > lipoic acid biosynthesis (4):
- CARHR004000
- CARHR037210
- CARHR111600
- CARHR238960

Coenzyme metabolism > thiamine pyrophosphate biosynthesis (6):
CARHR100200 CARHR122950 CARHR268120 CARHR023320 CARHR217090 CARHR002230

Coenzyme metabolism > S-adenosyl methionine (SAM) cycle (7):
- CARHR249810
- CARHR142440
- CARHR219830
- CARHR131330
- CARHR001810
- CARHR092710
- CARHR099810

Coenzyme metabolism > coenzyme A biosynthesis (10):
- CARHR012640
- CARHR038210
- CARHR052610
- CARHR093340
- CARHR107270
- CARHR108820
- CARHR108850
- CARHR120140
- CARHR182880
- CARHR240110

Coenzyme metabolism > tetrahydrofolate metabolism (29):
CARHR242830, CARHR061580, CARHR072190, CARHR170290, CARHR072210, CARHR200420, CARHR040480, CARHR207230, CARHR070270, CARHR248770, CARHR271590, CARHR173940, CARHR165690, CARHR223970, CARHR237920, CARHR133330, CARHR086840, CARHR248240, CARHR289600, CARHR084640, CARHR213570, CARHR086300, CARHR081920, CARHR139330, CARHR106610,
CARHR112490, CARHR122030, CARHR276790, CARHR072200

Coenzyme metabolism > biotin biosynthesis (4):
- CARHR115540
- CARHR138440
- CARHR208670
- CARHR271360

Coenzyme metabolism > pyridoxalphosphate biosynthesis (5):
CARHR091210 CARHR132820 CARHR211790 CARHR214890 CARHR274200

Coenzyme metabolism > prenylquinone biosynthesis (17):
CARHR017580, CARHR019740, CARHR041840, CARHR056540, CARHR072000, CARHR086490, CARHR097130, CARHR097140, CARHR099990, CARHR124420, CARHR124890, CARHR128730, CARHR146010, CARHR231030, CARHR250010, CARHR271100, CARHR291550

Coenzyme metabolism > NAD/NADP biosynthesis (14):
CARHR021990, CARHR044680, CARHR072080, CARHR096910, CARHR113760, CARHR143870, CARHR162990, CARHR190310, CARHR198550, CARHR245570, CARHR258410, CARHR269130, CARHR269180, CARHR293030

Identifier: 7
Child terms with annotated genes: Coenzyme metabolism > molybdenum cofactor biosynthesis (7); Coenzyme metabolism > FMN/FAD biosynthesis (14); Coenzyme metabolism > iron-sulfur cluster assembly machinery (52); Coenzyme metabolism > tetrapyrrol biosynthesis (23); Coenzyme metabolism > chlorophyll metabolism (33); Coenzyme metabolism > phylloquinone biosynthesis (10); Coenzyme metabolism > lipoic acid biosynthesis (4); Coenzyme metabolism > thiamine pyrophosphate biosynthesis (6); Coenzyme metabolism > S-adenosyl methionine (SAM) cycle (7); Coenzyme metabolism > coenzyme A biosynthesis (10); Coenzyme metabolism > tetrahydrofolate metabolism (29); Coenzyme metabolism > biotin biosynthesis (4); Coenzyme metabolism > pyridoxalphosphate biosynthesis (5); Coenzyme metabolism > prenylquinone biosynthesis (17); Coenzyme metabolism > NAD/NADP biosynthesis (14)
